Pyruvate metabolism in Leifsonia xyli 356 LXYL
Subsystem of EMBL GEMs Leifsonia xyli 356 LXYL, a genome-scale metabolic model of Leifsonia xyli 356 LXYL. It holds 8 reactions and 7 genes.
The model file names no subsystems; reactions are grouped by the subsystem or pathway that their identifiers have in BiGG, VMH, KEGG or MetaCyc, so a group may be only a fragment of its pathway.

- Acetate + ATP <=> Acetyl phosphate + ADP in the cytosol. Acetate kinase (EC 2.7.2.15), encoded by WP_048683127.1.
- Acetyl-CoA + Phosphate <=> Acetyl phosphate + Coenzyme A in the cytosol. Phosphotransacetylase (EC 2.3.1.8), encoded by WP_048683116.1.
- Acetate + ATP + Coenzyme A => Acetyl-CoA + AMP + Diphosphate in the cytosol. Acetyl-CoA synthetase (EC 6.2.1.1), encoded by WP_048683682.1.
- Ethanol + Nicotinamide adenine dinucleotide <=> Acetaldehyde + H+ + Nicotinamide adenine dinucleotide - reduced in the cytosol. Alcohol dehydrogenase (ethanol) (EC 1.1.1.71), encoded by WP_048681691.1.
- Acetol + H+ + Nicotinamide adenine dinucleotide phosphate - reduced => (S)-Propane-1,2-diol + Nicotinamide adenine dinucleotide phosphate in the cytosol. Aldose reductase (acetol), no gene assigned.
- Flavin adenine dinucleotide oxidized + L-Malate => Flavin adenine dinucleotide reduced + Oxaloacetate in the cytosol. (S)-Malate:(acceptor) oxidoreductase (EC 1.1.5.4), encoded by WP_082156731.1.
- Reduced glutathione + D-Lactaldehyde + Nicotinamide adenine dinucleotide <=> H+ + (R)-S-Lactoylglutathione + Nicotinamide adenine dinucleotide - reduced in the cytosol. D-Lactaldehyde NAD+ oxidoreductase (glutathione-formylating), encoded by WP_048680117.1.
- H+ + Pyruvate => Acetaldehyde + CO2 in the cytosol. Pyruvate decarboxylase (EC 4.1.1.1), encoded by WP_048683251.1.

Genes: WP_048683127.1, WP_048683682.1, WP_048681691.1, WP_082156731.1, WP_048680117.1, WP_048683116.1, WP_048683251.1